Organism: Anoxybacillus flavithermus. Proteins placed by automatic annotation (unreviewed entries).

Member: glycine hydroxymethyltransferase (EC 2.1.2.1). Genes: glyA (TAF16_0387, A0A178TM18)
  (6R)-5,10-methylene-5,6,7,8-tetrahydrofolate + glycine + H2O = (6S)-5,6,7,8-tetrahydrofolate + L-serine [RHEA:15481]
Member: formate--tetrahydrofolate ligase (EC 6.3.4.3). Genes: fhs (TAF16_0489, A0A178TK91)
  (6S)-5,6,7,8-tetrahydrofolate + formate + ATP = (6R)-10-formyltetrahydrofolate + ADP + phosphate [RHEA:20221]
Member: methenyltetrahydrofolate cyclohydrolase (EC 3.5.4.9); methylenetetrahydrofolate dehydrogenase (NADP(+)) (EC 1.5.1.5). Genes: folD (TAF16_0928, A0A178TGR7)
  (6R)-5,10-methenyltetrahydrofolate + H2O = (6R)-10-formyltetrahydrofolate + H(+) [RHEA:23700]
  (6R)-5,10-methylene-5,6,7,8-tetrahydrofolate + NADP(+) = (6R)-5,10-methenyltetrahydrofolate + NADPH [RHEA:22812]
Other members. Genes: TAF16_1606 (A0A178TDC9)

Pathway: tetrahydrofolate interconversion (one-carbon metabolism) in Anoxybacillus flavithermus.
